Target: A6KC47
Organism: Rattus norvegicus (translated from human by orthology)
Identifier: A6KC47

Regulation collected from pathway and interaction resources:
Rxra activates A6KC47 [BioGRID, DIP, HINT, HPRD, IntAct, Lit-BM-17, SignaLink3; PMID 14726489, 15829977, 16357103, 16750418, 20153625, 20564192, 21478865, 10037600, 10224118, 10733574, 11075811, 11124027, 11149488, 11514567, 12847098, 15805579, 15888456, 17500032, 17786964, 22179700, 27728806, 9632709, 12796488, 15604093, 21988832, 10721933, 23331499]
A0A8I6APA0 activates A6KC47 [HINT, HPRD, IntAct, LMPID, Lit-BM-17, Wang; PMID 10224118, 11075811, 11124027, 11149488, 12403843, 12796488, 17786964, 21478865, 23975195, 9121466, 12612084, 9878542, 11078741, 9192902, 9482670, 15604093]
Rxrg (Retinoic acid receptor RXR-gamma) activates A6KC47 [HINT, HPRD, HuRI, IntAct, Lit-BM-17, SignaLink3; PMID 15919723, 15604093, 32296183, 11713233, 23331499]
A0A0G2QBZ5 activates A6KC47 [HPRD, Lit-BM-17, SignaLink3; PMID 15604093, 21988832, 10721933, 23331499]
A0A8I5ZP60 activates A6KC47 [HINT, HPRD, IntAct, Lit-BM-17, Wang; PMID 11514567, 9632709, 12529369, 12840015]
Csnk2a1 (Casein kinase II subunit alpha) activates A6KC47 [HPRD, Kinexus, PhosphoNetworks, PhosphoPoint, PhosphoSite, RLIMS-P, SIGNOR, iPTMnet, phosphoELM; PMID 8622969, 8384219, 17368182]
Crebbp activates A6KC47 [BioGRID, HINT, HPRD, Wang; PMID 10406465, 10224118]
Csnk2a2 acts on A6KC47 [HPRD, PhosphoPoint, PhosphoSite, phosphoELM; PMID 8384219, 8622969]
Ep300 activates A6KC47 [HINT, Lit-BM-17, Wang; PMID 20089040, 21988832]
Acvr1 (Activin receptor type-1) acts on A6KC47 [HPRD, PhosphoPoint; PMID 9267036]
Cdk7 acts on A6KC47 [HPRD, PhosphoPoint; PMID 15249124]
Fgr (Tyrosine-protein kinase Fgr) acts on A6KC47 [HPRD, PhosphoPoint; PMID 15919723]
Prkaca acts on A6KC47 [PhosphoSite, iPTMnet, phosphoELM; PMID 15474498]
Prkcb (Protein kinase C beta type) acts on A6KC47 [RLIMS-P, iPTMnet; PMID 8392065]
Tp53 (Cellular tumor antigen p53) activates A6KC47 [SPIKE, Wang; PMID 18431400]
Trim24 acts on A6KC47 [HPRD, PhosphoPoint; PMID 9115274]
Signalling regulators without a cited paper, each activates A6KC47: A6IW64, Lck, Mn1, Tgfb1 [Wang]
Signalling regulators without a cited paper, each inhibits A6KC47: Cdkn2b, Nr1i2, Nr1i3, Tp63 [Wang]
Signalling regulators without a cited paper, each acts on A6KC47: Prkca [PhosphoSite, iPTMnet]; Prkx [PhosphoSite, phosphoELM]
Cdx2 induces transcription of A6KC47 [ExTRI, GEREDB, NTNU.Curated, TRRUST, DoRothEA confidence D; PMID 11450701, 16604479, 16883525, 19960008, 9933478]
Tp63 (Tumor protein 63) induces transcription of A6KC47 [DoRothEA-A, ExTRI, HTRI, HTRIdb, TRRUST, DoRothEA confidence A; PMID 16462763, 17716971, 19622632, 22521434]
Wt1 induces transcription of A6KC47 [ExTRI, FANTOM4, TRRUST, DoRothEA confidence A; PMID 11050081, 11373341, 11773605, 23362234]
Esr1 induces transcription of A6KC47 [ExTRI, GEREDB, NTNU.Curated; PMID 12710998, 15664452, 17556531]
Esr2 induces transcription of A6KC47 [ExTRI, GEREDB, NTNU.Curated; PMID 15664452, 17088408, 17556531]
Snai2 (Zinc finger protein SNAI2) represses transcription of A6KC47 [ExTRI, GEREDB, IntAct, NTNU.Curated, ReMap, SIGNOR, TRRUST, DoRothEA confidence A; PMID 18485278, 19502595, 20138990]
Sp1 (Transcription factor Sp1) induces transcription of A6KC47 [ExTRI, FANTOM4, HOCOMOCO, TRRUST, DoRothEA confidence A; PMID 10845704, 10919269, 15664452]
Tp53 (Cellular tumor antigen p53) induces transcription of A6KC47 [ARACNe-GTEx, DoRothEA-reviews, ExTRI, GEREDB, PAZAR, DoRothEA confidence A; PMID 16462763, 16651407, 18431400]
Zeb1 (Zinc finger E-box-binding homeobox 1) induces transcription of A6KC47 [ExTRI, GEREDB, NTNU.Curated; PMID 11432806, 16804902, 19502595]
Jun (Transcription factor Jun) induces transcription of A6KC47 [ExTRI, FANTOM4, TRRUST, DoRothEA confidence A; PMID 15930183, 17121851]
Pou1f1 (Pituitary-specific positive transcription factor 1) induces transcription of A6KC47 [ExTRI, TRRUST, DoRothEA confidence D; PMID 16322098, 17456792]
Zeb2 induces transcription of A6KC47 [ExTRI, NTNU.Curated, SIGNOR; PMID 11432806, 19502595]
A0A8I5ZP60 induces transcription of A6KC47 [TRRUST; PMID 15225769]
A0A8I5ZW83 represses transcription of A6KC47 [ARACNe-GTEx, ExTRI, NTNU.Curated, TRRUST, DoRothEA confidence A; PMID 22677193]
A6IUK8 induces transcription of A6KC47 [ExTRI, GEREDB, TRRUST, DoRothEA confidence D; PMID 17716971]
Ctbp1 represses transcription of A6KC47 [SIGNOR; PMID 18485278]
Ezh2 induces transcription of A6KC47 [ExTRI, TRRUST; PMID 23424038]
Hdac1 (Histone deacetylase 1) represses transcription of A6KC47 [SIGNOR; PMID 18485278]
Med1 induces transcription of A6KC47 [TRRUST; PMID 17229570]
Pias4 induces transcription of A6KC47 [TRRUST; PMID 22564762]
Smad3 (SMAD family member 3) induces transcription of A6KC47 [TRRUST, DoRothEA confidence D; PMID 17471513]
Binding partners, no direction known: A6KC47 [BioGRID, HINT, HPRD, Lit-BM-17; PMID 11980721, 11075811, 11514567]; A6KI36 [HPRD, Lit-BM-17, SPIKE; PMID 10866662, 17145710]; Atp2b1 [KEGG]; Cabp1 [KEGG]; Ccnd3 [HINT, HPRD; PMID 16105657]; Crat [KEGG]; F7F9I0 [KEGG]; Hr [BioGRID, HINT, HPRD, SPIKE; PMID 20512927, 12847098]; Med1 [HINT, HPRD, IntAct, Lit-BM-17; PMID 10235266, 10733574, 10753860, 12403843, 12796488, 17786964, 21478865, 9653119, 10198638]; Ncoa2 [BioGRID, HINT, HPRD, Lit-BM-17; PMID 10748178, 11514567, 12612084, 12893883, 15919723, 21478865, 12089346, 12796488]; Ncoa3 [HINT, Lit-BM-17; PMID 10224118, 10681591, 12893883, 15888456, 20733005]; Ncor1 [HINT, Lit-BM-17; PMID 10877839, 11124027, 12460926, 19098224, 9878542]; Ncor2 [HINT, Lit-BM-17; PMID 12460926, 9878542]; Psmc5 [BioGRID, HINT, HPRD, Lit-BM-17; PMID 9831079, 14702340, 15604093]; Slc34a2 [KEGG]; Slc7a2 [KEGG]; Slc8a2 [KEGG]; Smad3 [Cui2007, HINT, HPRD, Lit-BM-17, NetPath, Wang; PMID 10037600, 11278756]; Src [BioGRID, HINT, InnateDB, Lit-BM-17; PMID 21917910, 12796488, 12893883, 15919723, 15249124, 20371703]; Trpv5 [KEGG]